Mureine biosynthesis in Candidatus Jettenia caeni

Genome GCA_030583625.1 (Planctomycetota); 11 of 11 orthologous groups present.

- MurA, UDP-N-acetylglucosamine enolpyruvyl transferase (COG0766; EC 2.5.1.7): QY317_03390 (WKZ16351.1, 424 aa)
- MurB, UDP-N-acetylmuramate dehydrogenase (COG0812; 1.3.1.98): QY317_03480 (WKZ16369.1, 304 aa)
- MurC, UDP-N-acetylmuramate-alanine ligase (COG0773; EC 6.3.2.8): QY317_02420 (WKZ16162.1, 472 aa), QY317_14020 (WKZ15011.1, 533 aa), QY317_15595 (WKZ15319.1, 472 aa)
- MurD, UDP-N-acetylmuramoylalanine-D-glutamate ligase (COG0771; EC 6.3.2.9): QY317_16015 (WKZ15402.1, 448 aa)
- MurE, UDP-N-acetylmuramyl tripeptide synthase (COG0769; EC 6.3.2.13): QY317_15620 (WKZ15324.1, 491 aa)
- MurF, UDP-N-acetylmuramyl pentapeptide synthase (COG0770; EC 6.3.2.10): QY317_15615 (WKZ15323.1, 468 aa)
- Rfe, UDP-N-acetylmuramyl pentapeptide phosphotransferase/UDP-N-acetylglucosamine-1-phosphate transferase (COG0472; EC 2.7.8.13): QY317_15610 (WKZ15322.1, 312 aa), QY317_15910 (WKZ15381.1, 346 aa)
- MurG, UDP-N-acetylglucosamine:LPS N-acetylglucosamine transferase (COG0707; EC 2.4.1.227): QY317_15600 (WKZ15320.1, 374 aa)
- MurI, Glutamate racemase (COG0796; EC 5.1.1.3): QY317_09785 (WKZ14198.1, 271 aa)
- DdlA, D-alanine-D-alanine ligase (COG1181; EC 6.3.2.4): QY317_15590 (WKZ15318.1, 333 aa)
- Alr, Alanine racemase (COG0787; EC 5.1.1.1): QY317_08895 (WKZ14025.1, 371 aa)
